A KEGG organism pathway
Organism: Leucobacter coleopterorum (Prokaryotes > Bacteria > Actinomycetota > Leucobacter)
Derived from the reference map by orthology, which does not show that the pathway is active here.

[Reactions]
  D-Glucose 1-phosphate => dTDP-glucose. dTTP + D-Glucose 1-phosphate <=> Diphosphate + dTDP-glucose (R02328, EC 2.7.7.24). Catalysed by glucose-1-phosphate thymidylyltransferase: rfbA (G7066_13270).
  1D-myo-Inositol 3-phosphate => myo-Inositol. 1D-myo-Inositol 3-phosphate + H2O <=> myo-Inositol + Orthophosphate (R01187, EC 3.1.3.25). Catalysed by myo-inositol-1(or 4)-monophosphatase: G7066_10155.
  myo-Inositol => 2,4,6/3,5-Pentahydroxycyclohexanone. myo-Inositol + NAD+ <=> 2,4,6/3,5-Pentahydroxycyclohexanone + NADH + H+ (R01183, EC 1.1.1.18). Catalysed by myo-inositol 2-dehydrogenase / D-chiro-inositol 1-dehydrogenase: iolG (G7066_00750).

[Compounds on the reference map, across all species]
D-Glucose; D-Glucose 6-phosphate; D-Glucose 1-phosphate; myo-Inositol; Streptomycin; dTDP-4-dehydro-beta-L-rhamnose; 2,4,6/3,5-Pentahydroxycyclohexanone; dTDP-glucose; Streptidine 6-phosphate; Streptomycin 6-phosphate; 1-Amino-1-deoxy-scyllo-inositol; Dihydrostreptomycin 6-phosphate; 1-Amino-1-deoxy-scyllo-inositol 4-phosphate; 1-Guanidino-1-deoxy-scyllo-inositol 4-phosphate; 1D-1-Guanidino-3-amino-1,3-dideoxy-scyllo-inositol; dTDP-L-rhamnose; dTDP-L-dihydrostreptose; 1D-myo-Inositol 3-phosphate; 1-Guanidino-1-deoxy-scyllo-inositol; 1D-1-Guanidino-1-deoxy-3-dehydro-scyllo-inositol; O-(1->4)-alpha-L-Dihydrostreptosyl-streptidine 6-phosphate; NDP-N-methyl-L-glucosamine; N1-Amidinostreptamine 6-phosphate; dTDP-4-oxo-6-deoxy-D-glucose

The pathway described above: Streptomycin biosynthesis - Leucobacter coleopterorum
KEGG pathway leb00521
Class: Metabolism > Biosynthesis of other secondary metabolites

Streptomycin is an aminocyclitol-aminoglycoside antibiotic produced by Streptomyces griseus. Streptomycin consists of aminocyclitol (streptidine), 6-deoxyhexose (streptose), and N-methyl-L-glucosamine moieties, which are formed by independent biosynthetic pathways. All of the moieties are derived from D-glucose. The streptidine moiety is synthesized via myo-inositol, which is then oxidized at C-1 and transaminated to give scyllo-inosamine. After phosphorylation, the compound is transamidinated by arginine. The same procedure is repeated at the C-3 position. The streptose moiety is made from D-glucose via a dTDP-glucose pathway. The exact biosynthetic route for the N-methyl-L-glucosamine moiety is unknown, though the biosynthetic gene cluster have been proposed.
